A KEGG organism pathway
Organism: Ricinus communis (castor bean) (Eukaryotes > Plants > Eudicots > Spurge family)
Projected from a reference pathway through KEGG orthologs, so not all of it need apply to this organism.

[Reaction sequence 1]
1) GTP => 2,5-Diamino-6-(5-phospho-D-ribosylamino)pyrimidin-4(3H)-one. GTP + 4 H2O <=> Formate + 2,5-Diamino-6-(5-phospho-D-ribosylamino)pyrimidin-4(3H)-one + 2 Orthophosphate (R00425, EC 3.5.4.25). Catalysed by 3,4-dihydroxy 2-butanone 4-phosphate synthase / GTP cyclohydrolase II: 8262034, 8278151, 8266914.
2) 2,5-Diamino-6-(5-phospho-D-ribosylamino)pyrimidin-4(3H)-one => 5-Amino-6-(5'-phosphoribosylamino)uracil. 2,5-Diamino-6-(5-phospho-D-ribosylamino)pyrimidin-4(3H)-one + H2O <=> 5-Amino-6-(5'-phosphoribosylamino)uracil + Ammonia (R03459, EC 3.5.4.26). Catalysed by diaminohydroxyphosphoribosylaminopyrimidine deaminase / 5-amino-6-(5-phosphoribosylamino)uracil reductase: 8274280, 107262690.
3) 5-Amino-6-(5'-phosphoribosylamino)uracil => 5-Amino-6-(5'-phospho-D-ribitylamino)uracil. 5-Amino-6-(5'-phospho-D-ribitylamino)uracil + NADP+ <=> 5-Amino-6-(5'-phosphoribosylamino)uracil + NADPH + H+ (R03458, EC 1.1.1.193). Catalysed by diaminohydroxyphosphoribosylaminopyrimidine deaminase / 5-amino-6-(5-phosphoribosylamino)uracil reductase: 8274280, 107262690.
4) 5-Amino-6-(5'-phospho-D-ribitylamino)uracil => 5-Amino-6-(1-D-ribitylamino)uracil. 5-Amino-6-(5'-phospho-D-ribitylamino)uracil + H2O <=> 5-Amino-6-(1-D-ribitylamino)uracil + Orthophosphate (R07280, EC 3.1.3.104). Catalysed by FMN hydrolase / 5-amino-6-(5-phospho-D-ribitylamino)uracil phosphatase: 8280532; 5-amino-6-(5-phospho-D-ribitylamino)uracil phosphatase: 8266471.
5) New starting compound: D-Ribulose 5-phosphate => L-3,4-Dihydroxybutan-2-one 4-phosphate. D-Ribulose 5-phosphate <=> L-3,4-Dihydroxybutan-2-one 4-phosphate + Formate (R07281, EC 4.1.99.12). Catalysed by 3,4-dihydroxy 2-butanone 4-phosphate synthase / GTP cyclohydrolase II: 8262034, 8278151, 8266914.
6) 5-Amino-6-(1-D-ribitylamino)uracil + L-3,4-Dihydroxybutan-2-one 4-phosphate => 6,7-Dimethyl-8-(D-ribityl)lumazine. 5-Amino-6-(1-D-ribitylamino)uracil + L-3,4-Dihydroxybutan-2-one 4-phosphate <=> 6,7-Dimethyl-8-(D-ribityl)lumazine + 2 H2O + Orthophosphate (R04457, EC 2.5.1.78). Catalysed by 6,7-dimethyl-8-ribityllumazine synthase: 8258339.
7) 6,7-Dimethyl-8-(D-ribityl)lumazine => Riboflavin. 2 6,7-Dimethyl-8-(D-ribityl)lumazine <=> Riboflavin + 5-Amino-6-(1-D-ribitylamino)uracil (R00066, EC 2.5.1.9). Catalysed by riboflavin synthase: 8262068.
8) Riboflavin => FMN. ATP + Riboflavin <=> ADP + FMN (R00549, EC 2.7.1.26). Catalysed by riboflavin kinase / FMN hydrolase: 8289831, 8258768.
9) FMN => FAD. ATP + FMN <=> Diphosphate + FAD (R00161, EC 2.7.7.2). Catalysed by FAD synthetase: 8269290.

[Further reactions]
- FMN => Riboflavin. FMN + H2O <=> Riboflavin + Orthophosphate (R00548, EC 3.1.3.102, 3.1.3.2). Catalysed by tartrate-resistant acid phosphatase type 5: 8287907, 8289529, 8289530; FMN hydrolase / 5-amino-6-(5-phospho-D-ribitylamino)uracil phosphatase: 8280532; riboflavin kinase / FMN hydrolase: 8289831, 8258768.
- FAD => FMN. FAD + H2O <=> AMP + FMN (R00160, EC 3.6.1.18, 3.6.1.9). Catalysed by ectonucleotide pyrophosphatase/phosphodiesterase family member 1/3: 8272539; ADP-ribose/FAD diphosphatase: 8267074.
- Prenol => Dimethylallyl phosphate. Prenol + ATP <=> Dimethylallyl phosphate + ADP (R12897, EC 2.7.1.-). Catalysed by hydroxyethylthiazole kinase: 8265660.

[Compounds on the reference map, across all species]
FAD; GTP; FMN; D-Ribulose 5-phosphate; Dimethylallyl diphosphate; Riboflavin; Ribitol; Reduced riboflavin; 5-Amino-6-(5'-phosphoribosylamino)uracil; 2,5-Diamino-6-(5-phospho-D-ribosylamino)pyrimidin-4(3H)-one; FADH2; Prenol; Lumichrome; Reduced FMN; Dimethylbenzimidazole; 6,7-Dimethyl-8-(D-ribityl)lumazine; 5-Amino-6-(5'-phospho-D-ribitylamino)uracil; 5-Amino-6-(1-D-ribitylamino)uracil; 7-Hydroxy-6-methyl-8-ribityllumazine; L-3,4-Dihydroxybutan-2-one 4-phosphate; 2-Amino-5-formylamino-6-(5-phospho-D-ribosylamino)pyrimidin-4(3H)-one; 2,5-Diamino-6-(5-phospho-D-ribitylamino)pyrimidin-4(3H)-one; Dimethylallyl phosphate; Prenylated FMNH2

Name of this pathway: Riboflavin metabolism - Ricinus communis (castor bean)
KEGG pathway rcu00740
Class: Metabolism > Metabolism of cofactors and vitamins

[Modules complete in this genome]
- Riboflavin biosynthesis, plants and bacteria, GTP => riboflavin/FMN/FAD (M00125)

[Related pathways]
- Pentose phosphate pathway; Pentose and glucuronate interconversions; Purine metabolism; Porphyrin metabolism; Terpenoid backbone biosynthesis
